AMP biosynthesis via salvage pathway in Vibrio albus

Class: Purine metabolism. Proteins placed by automatic annotation (unreviewed entries).

Sub-pathway: AMP from ADP
Step 1 of 1: adenylate kinase (EC 2.7.4.3). Genes: adk (DI392_04640, A0A2U3BCA5)
  AMP + ATP = 2 ADP [RHEA:12973]

Sub-pathway: AMP from adenine
Step 1 of 1: adenine phosphoribosyltransferase (EC 2.4.2.7). Genes: apt (DI392_01925, A0A2U3BE47)
  AMP + diphosphate = 5-phospho-alpha-D-ribose 1-diphosphate + adenine [RHEA:16609]
